L-kynurenine degradation in Neomesorhizobium albiziae

Class: Amino-acid degradation. Proteins placed by automatic annotation (unreviewed entries).

Sub-pathway: L-alanine and anthranilate from L-kynurenine
Step 1 of 1: kynureninase (EC 3.7.1.3). Genes: kynU (SAMN04488498_102344, A0A1I3WQA7)
  3-hydroxy-L-kynurenine + H2O = 3-hydroxyanthranilate + L-alanine + H(+) [RHEA:25143]
  L-kynurenine + H2O = anthranilate + L-alanine + H(+) [RHEA:16813]
